Organism: Brassica oleracea var. capitata
Source: Boleracea_capitataCyc enzyme list, placed on PMN pathways by enzyme name (computationally predicted pathway/genome database)

Reaction steps:
1. an electron-transfer quinone + L-proline [in] => an electron-transfer quinol + H+ [in] + (S)-1-pyrroline-5-carboxylate [in] (EC 1.5.5.2; location: inner membrane (sensu Gram-negative Bacteria))
   enzyme: proline dehydrogenase, encoded by Bol040145, Bol032297, Bol033129, Bol043056
2. H+ + H2O + (S)-1-pyrroline-5-carboxylate <=> L-glutamate 5-semialdehyde (spontaneous)
3. L-glutamate 5-semialdehyde + H2O + NAD+ => L-glutamate + NADH + 2 H+ (EC 1.2.1.88)
   enzyme: 1-pyrroline-5-carboxylate dehydrogenase, encoded by Bol044229, Bol025367, Bol044364, Bol016209, Bol020440

Genes (9): Bol040145, Bol032297, Bol033129, Bol043056, Bol044229, Bol025367, Bol044364, Bol016209, Bol020440

This is the pathway L-proline degradation

Identifier: PROUT-PWY
Synonyms: L-proline utilization
Pathway class: L-proline Degradation
Evidence in the reference record: experimental

Summary (from the reference record of this pathway):
Like in other organisms, proline degradation in plants is catalyzed by sequential actions of two enzymes, proline dehydrogenase 1 and 1-pyrroline-5-carboxylate dehydrogenase. The cofactor of the former is unknown, whereas 1-pyrroline-5-carboxylate dehydrogenase uses both NAD+ and NADP+ as a cofactor, with a preference for NAD+. Both enzymes are localized in the mitochondria [PMID 12223682].
